Organism: Methylosinus sporium. Proteins placed by automatic annotation (unreviewed entries).

Other members. Genes: C5689_03440 (A0A2U1SUB9)

Pathway: UDP-alpha-D-xylose biosynthesis (nucleotide-sugar biosynthesis) in Methylosinus sporium.
